Organism: Bombilactobacillus bombi. Proteins placed by automatic annotation (unreviewed entries).

Sub-pathway: (S)-malate from fumarate
Step 1 of 1: fumarate hydratase (EC 4.2.1.2). Genes: fumC (DS831_03745, A0A3R6YMU2)
  (S)-malate = fumarate + H2O [RHEA:12460]

Pathway: tricarboxylic acid cycle (carbohydrate metabolism) in Bombilactobacillus bombi.
